Peptidoglycan biosynthesis in Bordetella pertussis 18323

Class: Cell wall biogenesis. Proteins placed by automatic annotation (unreviewed entries).

Member: D-alanine--D-alanine ligase (EC 6.3.2.4). Genes: ddlB (BN118_3143, A0A0T7CSA2)
  2 D-alanine + ATP = D-alanyl-D-alanine + ADP + phosphate + H(+) [RHEA:11224]
Member: UDP-N-acetylmuramate dehydrogenase (EC 1.3.1.98). Genes: murB (BN118_1516, A0A0U1RND1)
  UDP-N-acetyl-alpha-D-muramate + NADP(+) = UDP-N-acetyl-3-O-(1-carboxyvinyl)-alpha-D-glucosamine + NADPH + H(+) [RHEA:12248]
Member: UDP-N-acetylmuramoyl-L-alanine--D-glutamate ligase (EC 6.3.2.9). Genes: murD (BN118_3147, A0A0T7CSR0)
  UDP-N-acetyl-alpha-D-muramoyl-L-alanine + D-glutamate + ATP = UDP-N-acetyl-alpha-D-muramoyl-L-alanyl-D-glutamate + ADP + phosphate + H(+) [RHEA:16429]
Member: UDP-N-acetylglucosamine 1-carboxyvinyltransferase (EC 2.5.1.7). Genes: murA (BN118_3563, A0A0T7CTM6)
  phosphoenolpyruvate + UDP-N-acetyl-alpha-D-glucosamine = UDP-N-acetyl-3-O-(1-carboxyvinyl)-alpha-D-glucosamine + phosphate [RHEA:18681]
Member: UDP-N-acetylmuramate--L-alanine ligase (EC 6.3.2.8). Genes: murC (BN118_3144, A0A0T7CSP6)
  UDP-N-acetyl-alpha-D-muramate + L-alanine + ATP = UDP-N-acetyl-alpha-D-muramoyl-L-alanine + ADP + phosphate + H(+) [RHEA:23372]
Member: UDP-N-acetylmuramoyl-L-alanyl-D-glutamate--2,6-diaminopimelate ligase (EC 6.3.2.13); UDP-N-acetylmuramoyl-tripeptide--D-alanyl-D-alanine ligase (EC 6.3.2.10). Genes: murE (BN118_3149, A0A0T7CQ89)
  UDP-N-acetyl-alpha-D-muramoyl-L-alanyl-D-glutamate + meso-2,6-diaminopimelate + ATP = UDP-N-acetyl-alpha-D-muramoyl-L-alanyl-gamma-D-glutamyl-meso-2,6-diaminopimelate + ADP + phosphate + H(+) [RHEA:23676]
  D-alanyl-D-alanine + UDP-N-acetyl-alpha-D-muramoyl-L-alanyl-gamma-D-glutamyl-meso-2,6-diaminopimelate + ATP = UDP-N-acetyl-alpha-D-muramoyl-L-alanyl-gamma-D-glutamyl-meso-2,6-diaminopimeloyl-D-alanyl-D-alanine + ADP + phosphate + H(+) [RHEA:28374]
Member: peptidoglycan glycosyltransferase (EC 2.4.99.28). Genes: mrdB (BN118_0199, A0A0T7CJD1), mtgA (BN118_0321, A0A0T7CJS3), pbp (BN118_0673, A0A0T7CKH2), mrcA (BN118_2104, A0A0T7CPQ4), BN118_2970 (A0A0T7CS99), ftsW (BN118_3146, A0A0T7CSC8)
  [GlcNAc-(1->4)-Mur2Ac(oyl-L-Ala-gamma-D-Glu-L-Lys-D-Ala-D-Ala)](n)-di-trans,octa-cis-undecaprenyl diphosphate + beta-D-GlcNAc-(1->4)-Mur2Ac(oyl-L-Ala-gamma-D-Glu-L-Lys-D-Ala-D-Ala)-di-trans,octa-cis-undecaprenyl diphosphate = [GlcNAc-(1->4)-Mur2Ac(oyl-L-Ala-gamma-D-Glu-L-Lys-D-Ala-D-Ala)](n+1)-di-trans,octa-cis-undecaprenyl diphosphate + di-trans,octa-cis-undecaprenyl diphosphate + H(+) [RHEA:23708]
Member: phospho-N-acetylmuramoyl-pentapeptide-transferase (EC 2.7.8.13). Genes: murX (BN118_3148, A0A0T7CSE5)
  UDP-N-acetyl-alpha-D-muramoyl-L-alanyl-gamma-D-glutamyl-meso-2,6-diaminopimeloyl-D-alanyl-D-alanine + di-trans,octa-cis-undecaprenyl phosphate = di-trans,octa-cis-undecaprenyl diphospho-N-acetyl-alpha-D-muramoyl-L-alanyl-D-glutamyl-meso-2,6-diaminopimeloyl-D-alanyl-D-alanine + UMP [RHEA:28386]
Member: undecaprenyldiphospho-muramoylpentapeptide beta-N-acetylglucosaminyltransferase (EC 2.4.1.227). Genes: murG (BN118_3145, A0A0T7CSD8)
  di-trans,octa-cis-undecaprenyl diphospho-N-acetyl-alpha-D-muramoyl-L-alanyl-D-glutamyl-meso-2,6-diaminopimeloyl-D-alanyl-D-alanine + UDP-N-acetyl-alpha-D-glucosamine = di-trans,octa-cis-undecaprenyl diphospho-[N-acetyl-alpha-D-glucosaminyl-(1->4)]-N-acetyl-alpha-D-muramoyl-L-alanyl-D-glutamyl-meso-2,6-diaminopimeloyl-D-alanyl-D-alanine + UDP + H(+) [RHEA:31227]
Other members. Genes: mrdA (BN118_0200, A0A0T7CJE7), murJ (BN118_0659, A0A0T7CKR6), ftsI (BN118_3150, A0A0T7CSV4), BN118_0174 (A0A0U1RMR6)
